Organism: Utricularia gibba
Source: MapMan bin assignment (PLAZA 5.0)

Genes assigned to this bin (1):
- unitig_26.g10227

MapMan bin: Protein biosynthesis > organelle machinery > plastidial ribosome > large ribosomal subunit proteome > component psRPL17
Identifier: 17.7.2.1.15
Parent bin: Protein biosynthesis > organelle machinery > plastidial ribosome > large ribosomal subunit proteome
